23S rRNA modification in Chlorobaculum tepidum TLS

Genome GCF_000006985.1 (Chlorobiota); 4 of 12 orthologous groups present.

- RlmK, 23S rRNA G2069 N7-methylase RlmK or C1962 C5-methylase RlmI (COG1092; EC 2.1.1.264): AYT24_RS05505 (WP_010932884.1, 394 aa)
- RlmN, 23S rRNA A2503 and tRNA A37 adenine C2-methylase RlmN (COG0820; EC 2.1.1.192): AYT24_RS05365 (WP_010932855.1, 374 aa)
- RlhA, 23S rRNA C2501 and tRNA U34 5'-hydroxylation protein RlhA/YrrN/YrrO (COG0826): AYT24_RS08545 (WP_010933548.1, 411 aa)
- RluA, 23S rRNA- or tRNA-specific pseudouridine synthase RluA (COG0564; EC 5.4.99.28;EC 5.4.99.29): AYT24_RS05885 (WP_164927015.1, 351 aa)
Not found in this genome: RlmE (COG0293), RlmF (COG3129), RlmH (COG1576), RlmJ (COG2961), RlmL (COG0116), RlmM (COG2933), MrnC (COG1939), YhaM (COG3481)
